L-threonine biosynthesis in Bilophila wadsworthia 3_1_6

Class: Amino-acid biosynthesis. Proteins placed by automatic annotation (unreviewed entries).

Sub-pathway: L-threonine from L-aspartate
Step 1 of 5: aspartate kinase (EC 2.7.2.4). Genes: HMPREF0179_03575 (E5YBK2)
  L-aspartate + ATP = 4-phospho-L-aspartate + ADP [RHEA:23776]
Step 2 of 5: aspartate-semialdehyde dehydrogenase (EC 1.2.1.11). Genes: asd (HMPREF0179_02051, E5Y787)
  L-aspartate 4-semialdehyde + phosphate + NADP(+) = 4-phospho-L-aspartate + NADPH + H(+) [RHEA:24284]
Step 3 of 5: homoserine dehydrogenase (EC 1.1.1.3). Genes: HMPREF0179_01203 (E5Y4U0)
  L-homoserine + NADP(+) = L-aspartate 4-semialdehyde + NADPH + H(+) [RHEA:15761]
Step 5 of 5: threonine synthase (EC 4.2.3.1). Genes: HMPREF0179_02305 (E5Y7Z0)
  O-phospho-L-homoserine + H2O = L-threonine + phosphate [RHEA:10840]
